Phospholipid biosynthesis in Propioniciclava coleopterorum HDW11

Genome GCF_011393335.1 (Actinomycetota); 5 of 8 orthologous groups present.

- PlsC, 1-acyl-sn-glycerol-3-phosphate acyltransferase (COG0204; EC 2.3.1.51): G7070_RS08995 (WP_246226971.1, 276 aa), G7070_RS09770 (WP_166233579.1, 291 aa), G7070_RS12415 (WP_166234001.1, 273 aa), G7070_RS16275 (WP_166234611.1, 167 aa)
- CdsA, CDP-diglyceride synthetase (COG0575; EC 2.7.7.41): G7070_RS13440 (WP_166234160.1, 292 aa)
- Cls, Phosphatidylserine/phosphatidylglycerophosphate/cardiolipin synthase (COG1502; EC 2.7.8.8): G7070_RS06570 (WP_166232920.1, 487 aa), G7070_RS07955 (WP_166233294.1, 109 aa), G7070_RS07960 (WP_166233295.1, 400 aa), G7070_RS13150 (WP_246227112.1, 409 aa)
- PgsA, Phosphatidylglycerophosphate synthase (COG0558; EC 2.7.8.5): G7070_RS15245 (WP_166234446.1, 200 aa)
- PgpB, Membrane-associated phospholipid phosphatase (COG0671; EC 3.1.3.27): G7070_RS09295 (WP_166233503.1, 516 aa), G7070_RS17165 (WP_166234752.1, 525 aa)
Not found in this genome: PlsB (COG2937), Psd (COG0688), PgpA (COG1267)
